Pantothenate and CoA biosynthesis - Coccidioides immitis
KEGG pathway cim00770
Organism: Coccidioides immitis (Eukaryotes > Fungi > Ascomycetes > Eurotiomycetes)
Derived from the reference map by orthology, which does not show that the pathway is active here.
Class: Metabolism > Metabolism of cofactors and vitamins

Pantothenate biosynthesis, valine/L-aspartate => pantothenate (module M00119, partly present):
1) L-Valine <=> 3-Methyl-2-oxobutanoic acid. L-Valine + 2-Oxoglutarate <=> 3-Methyl-2-oxobutanoic acid + L-Glutamate (R01214, EC 2.6.1.42). Catalysed by branched-chain amino acid aminotransferase: CIMG_04203, CIMG_09913.
2) 3-Methyl-2-oxobutanoic acid => 2-Dehydropantoate. 5,10-Methylenetetrahydrofolate + 3-Methyl-2-oxobutanoic acid + H2O <=> Tetrahydrofolate + 2-Dehydropantoate (R01226, EC 2.1.2.11). Catalysed by 3-methyl-2-oxobutanoate hydroxymethyltransferase: CIMG_01192.
3) 2-Dehydropantoate <=> (R)-Pantoate. (R)-Pantoate + NADP+ <=> 2-Dehydropantoate + NADPH + H+ (R02472, EC 1.1.1.169). Catalysed by 2-dehydropantoate 2-reductase: CIMG_00431.
4) New starting compound: L-Aspartate => beta-Alanine. Reaction R00489. No gene is listed for this step.
5) (R)-Pantoate + beta-Alanine => Pantothenate. ATP + (R)-Pantoate + beta-Alanine <=> AMP + Diphosphate + Pantothenate (R02473, EC 6.3.2.1). Catalysed by pantoate--beta-alanine ligase: CIMG_00675.

Coenzyme A biosynthesis, pantothenate => CoA (module M00120, partly present):
1) Pantothenate => D-4'-Phosphopantothenate. ATP + Pantothenate <=> ADP + D-4'-Phosphopantothenate (R03018, EC 2.7.1.33). Catalysed by type II pantothenate kinase: CIMG_00343.
2) D-4'-Phosphopantothenate => (R)-4'-Phosphopantothenoyl-L-cysteine. ATP + D-4'-Phosphopantothenate + L-Cysteine <=> AMP + Diphosphate + (R)-4'-Phosphopantothenoyl-L-cysteine (R04230, EC 6.3.2.51). Catalysed by phosphopantothenate---cysteine ligase (ATP): CIMG_00337.
3) (R)-4'-Phosphopantothenoyl-L-cysteine => Pantetheine 4'-phosphate. (R)-4'-Phosphopantothenoyl-L-cysteine <=> Pantetheine 4'-phosphate + CO2 (R03269, EC 4.1.1.36). Catalysed by phosphopantothenoylcysteine decarboxylase: CIMG_04231.
4) Pantetheine 4'-phosphate <=> Dephospho-CoA. Reaction R03035. No gene is listed for this step.
5) Dephospho-CoA => CoA. ATP + Dephospho-CoA <=> ADP + CoA (R00130, EC 2.7.1.24). Catalysed by dephospho-CoA kinase: CIMG_06413.

Further reactions:
* 3-Aminopropanal => beta-Alanine. 3-Aminopropanal + NAD+ + H2O <=> beta-Alanine + NADH + H+ (R00904, EC 1.2.1.3). Catalysed by aldehyde dehydrogenase (NAD+): CIMG_09637, CIMG_09805, CIMG_08871.
* CoA + Apo-[acyl-carrier protein] => Acyl-carrier protein + Adenosine 3',5'-bisphosphate. CoA + Apo-[acyl-carrier protein] <=> Adenosine 3',5'-bisphosphate + Acyl-carrier protein (R01625, EC 2.7.8.7, 2.7.8.-). Catalysed by holo-[acyl-carrier protein] synthase: CIMG_08677; 4'-phosphopantetheinyl transferase: CIMG_00835.
* Pyruvate => (S)-2-Acetolactate. (S)-2-Acetolactate + CO2 <=> 2 Pyruvate (R00226, EC 2.2.1.6). Catalysed by acetolactate synthase I/II/III large subunit: CIMG_03584; acetolactate synthase I/III small subunit: CIMG_04081.
* (S)-2-Acetolactate => (R)-2,3-Dihydroxy-3-methylbutanoate. (R)-2,3-Dihydroxy-3-methylbutanoate + NADP+ <=> (S)-2-Acetolactate + NADPH + H+ (R04439, EC 1.1.1.86). Catalysed by ketol-acid reductoisomerase: CIMG_05641.
* (R)-2,3-Dihydroxy-3-methylbutanoate => 3-Methyl-2-oxobutanoic acid. (R)-2,3-Dihydroxy-3-methylbutanoate <=> 3-Methyl-2-oxobutanoic acid + H2O (R04441, EC 4.2.1.9). Catalysed by dihydroxy-acid dehydratase: CIMG_04591, CIMG_05492.
* Pantetheine => Pantetheine 4'-phosphate. ATP + Pantetheine <=> ADP + Pantetheine 4'-phosphate (R02971, EC 2.7.1.33). Catalysed by type II pantothenate kinase: CIMG_00343.
* N-((R)-Pantothenoyl)-L-cysteine => (R)-4'-Phosphopantothenoyl-L-cysteine. ATP + N-((R)-Pantothenoyl)-L-cysteine <=> ADP + (R)-4'-Phosphopantothenoyl-L-cysteine (R04391, EC 2.7.1.33). Catalysed by type II pantothenate kinase: CIMG_00343.

Modules complete in this genome:
* Valine/isoleucine biosynthesis, pyruvate => valine / 2-oxobutanoate => isoleucine (M00019)
